Organism: Setaria viridis
Source: MapMan bin assignment (PLAZA 5.0)

Component Pam16 (2):
- LOC117838569 (mitochondrial import inner membrane translocase subunit PAM16 like 2)
- LOC117857919 (mitochondrial import inner membrane translocase subunit PAM16 like 2)

Component Pam18 (2):
- LOC117839813 (mitochondrial import inner membrane translocase subunit TIM14-3)
- LOC117856709 (mitochondrial import inner membrane translocase subunit TIM14-1)

Component Tim44 (1):
LOC117839380

Component Tim17 (6):
- LOC117859891 (mitochondrial import inner membrane translocase subunit TIM17-3)
- LOC117840803 (mitochondrial import inner membrane translocase subunit TIM17-3)
- LOC117840541 (mitochondrial import inner membrane translocase subunit TIM17-1)
- LOC140221208 (mitochondrial import inner membrane translocase subunit TIM17-3-like)
- LOC117843784 (mitochondrial import inner membrane translocase subunit TIM17-2)
- LOC117840858 (mitochondrial import inner membrane translocase subunit TIM17-3)

Component Tim23 (4):
- LOC117836196 (mitochondrial import inner membrane translocase subunit TIM23-2)
- LOC117838683 (mitochondrial import inner membrane translocase subunit TIM23-2)
- LOC117856057 (mitochondrial import inner membrane translocase subunit TIM23-3)
- LOC117862912 (mitochondrial import inner membrane translocase subunit TIM23-2)

Component Tim21 (1):
- LOC117840400 (probable mitochondrial import inner membrane translocase subunit TIM21)

Phosphatase component Tim50 (2):
LOC117855187 LOC117847125

Component B14-7 (2):
- LOC117835749 (outer envelope pore protein 16-3, chloroplastic/mitochondrial)
- LOC117844581 (outer envelope pore protein 16-3, chloroplastic/mitochondrial)

MapMan bin: Protein translocation > mitochondrion > inner mitochondrion membrane TIM translocation system
Identifier: 23.2.3
Parent bin: Protein translocation > mitochondrion
Child terms with annotated genes: Protein translocation > mitochondrion > inner mitochondrion membrane TIM translocation system > component Pam16 (2); Protein translocation > mitochondrion > inner mitochondrion membrane TIM translocation system > component Pam18 (2); Protein translocation > mitochondrion > inner mitochondrion membrane TIM translocation system > component Tim44 (1); Protein translocation > mitochondrion > inner mitochondrion membrane TIM translocation system > component Tim17 (6); Protein translocation > mitochondrion > inner mitochondrion membrane TIM translocation system > component Tim23 (4); Protein translocation > mitochondrion > inner mitochondrion membrane TIM translocation system > component Tim21 (1); Protein translocation > mitochondrion > inner mitochondrion membrane TIM translocation system > phosphatase component Tim50 (2); Protein translocation > mitochondrion > inner mitochondrion membrane TIM translocation system > component B14-7 (2)
